# Purine metabolism - Microcystis aeruginosa
KEGG pathway mar00230
Organism: Microcystis aeruginosa (Prokaryotes > Bacteria > Cyanobacteriota > Microcystis)
Derived from the reference map by orthology, which does not show that the pathway is active here.
Class: Metabolism > Nucleotide metabolism

De novo purine biosynthesis, PRPP + glutamine => IMP (module M00048, complete in this genome)
(1) 5-Phospho-alpha-D-ribose 1-diphosphate + L-Glutamine => 5-Phosphoribosylamine. 5-Phosphoribosylamine + Diphosphate + L-Glutamate <=> L-Glutamine + 5-Phospho-alpha-D-ribose 1-diphosphate + H2O (R01072, EC 2.4.2.14). Catalysed by amidophosphoribosyltransferase: purF (MAE_15390).
(2) 5-Phosphoribosylamine => 5'-Phosphoribosylglycinamide. ATP + 5-Phosphoribosylamine + Glycine <=> ADP + Orthophosphate + 5'-Phosphoribosylglycinamide (R04144, EC 6.3.4.13). Catalysed by phosphoribosylamine---glycine ligase: MAE_23150.
(3) 5'-Phosphoribosylglycinamide => 5'-Phosphoribosyl-N-formylglycinamide. 10-Formyltetrahydrofolate + 5'-Phosphoribosylglycinamide <=> Tetrahydrofolate + 5'-Phosphoribosyl-N-formylglycinamide (R04325, EC 2.1.2.2). Catalysed by phosphoribosylglycinamide formyltransferase 1: purN (MAE_62490).
(4) 5'-Phosphoribosyl-N-formylglycinamide => 2-(Formamido)-N1-(5'-phosphoribosyl)acetamidine. ATP + 5'-Phosphoribosyl-N-formylglycinamide + L-Glutamine + H2O <=> ADP + Orthophosphate + 2-(Formamido)-N1-(5'-phosphoribosyl)acetamidine + L-Glutamate (R04463, EC 6.3.5.3). Catalysed by phosphoribosylformylglycinamidine synthase subunit PurS: purS (MAE_57550); phosphoribosylformylglycinamidine synthase subunit PurQ / glutaminase: purL (MAE_57560); phosphoribosylformylglycinamidine synthase subunit PurL: purL (MAE_15400).
(5) 2-(Formamido)-N1-(5'-phosphoribosyl)acetamidine => Aminoimidazole ribotide. ATP + 2-(Formamido)-N1-(5'-phosphoribosyl)acetamidine <=> ADP + Orthophosphate + Aminoimidazole ribotide (R04208, EC 6.3.3.1). Catalysed by phosphoribosylformylglycinamidine cyclo-ligase: purM (MAE_44360).
(6) Aminoimidazole ribotide => 5-Carboxyamino-1-(5-phospho-D-ribosyl)imidazole. ATP + Aminoimidazole ribotide + HCO3- <=> ADP + Orthophosphate + 5-Carboxyamino-1-(5-phospho-D-ribosyl)imidazole (R07404, EC 6.3.4.18). Catalysed by 5-(carboxyamino)imidazole ribonucleotide synthase: purK (MAE_02130).
(7) 5-Carboxyamino-1-(5-phospho-D-ribosyl)imidazole <=> 1-(5-Phospho-D-ribosyl)-5-amino-4-imidazolecarboxylate (R07405, EC 5.4.99.18). Catalysed by 5-(carboxyamino)imidazole ribonucleotide mutase: purE (MAE_00080).
(8) 1-(5-Phospho-D-ribosyl)-5-amino-4-imidazolecarboxylate <=> 1-(5'-Phosphoribosyl)-5-amino-4-(N-succinocarboxamide)-imidazole. ATP + 1-(5-Phospho-D-ribosyl)-5-amino-4-imidazolecarboxylate + L-Aspartate <=> ADP + Orthophosphate + 1-(5'-Phosphoribosyl)-5-amino-4-(N-succinocarboxamide)-imidazole (R04591, EC 6.3.2.6). Catalysed by phosphoribosylaminoimidazole-succinocarboxamide synthase: purC (MAE_31380).
(9) 1-(5'-Phosphoribosyl)-5-amino-4-(N-succinocarboxamide)-imidazole <=> 1-(5'-Phosphoribosyl)-5-amino-4-imidazolecarboxamide. 1-(5'-Phosphoribosyl)-5-amino-4-(N-succinocarboxamide)-imidazole <=> Fumarate + 1-(5'-Phosphoribosyl)-5-amino-4-imidazolecarboxamide (R04559, EC 4.3.2.2). Catalysed by adenylosuccinate lyase: purB (MAE_30090).
(10) 1-(5'-Phosphoribosyl)-5-amino-4-imidazolecarboxamide => 1-(5'-Phosphoribosyl)-5-formamido-4-imidazolecarboxamide. 10-Formyltetrahydrofolate + 1-(5'-Phosphoribosyl)-5-amino-4-imidazolecarboxamide <=> Tetrahydrofolate + 1-(5'-Phosphoribosyl)-5-formamido-4-imidazolecarboxamide (R04560, EC 2.1.2.3). Catalysed by phosphoribosylaminoimidazolecarboxamide formyltransferase / IMP cyclohydrolase: purH (MAE_62320).
(11) 1-(5'-Phosphoribosyl)-5-formamido-4-imidazolecarboxamide <=> IMP. IMP + H2O <=> 1-(5'-Phosphoribosyl)-5-formamido-4-imidazolecarboxamide (R01127, EC 3.5.4.10). Catalysed by phosphoribosylaminoimidazolecarboxamide formyltransferase / IMP cyclohydrolase: purH.

Guanine ribonucleotide biosynthesis, IMP => GDP,GTP (module M00050, complete in this genome)
(1) IMP => Xanthosine 5'-phosphate. IMP + NAD+ + H2O <=> Xanthosine 5'-phosphate + NADH + H+ (R01130, EC 1.1.1.205). Catalysed by IMP dehydrogenase: MAE_54850.
(2) Xanthosine 5'-phosphate => GMP. ATP + Xanthosine 5'-phosphate + Ammonia <=> AMP + Diphosphate + GMP (R01230, EC 6.3.5.2). Catalysed by GMP synthase (glutamine-hydrolysing): guaA (MAE_17160). Alternatively: ATP + Xanthosine 5'-phosphate + L-Glutamine + H2O <=> AMP + Diphosphate + GMP + L-Glutamate (R01231, EC 6.3.5.2). Catalysed by GMP synthase (glutamine-hydrolysing): guaA.
(3) GMP <=> GDP. ATP + GMP <=> ADP + GDP (R00332, EC 2.7.4.8). Catalysed by guanylate kinase: MAE_11850.
(4) GDP <=> GTP. ATP + GDP <=> ADP + GTP (R00330, EC 2.7.4.6). Catalysed by nucleoside-diphosphate kinase: MAE_56740.

Adenine ribonucleotide biosynthesis, IMP => ADP,ATP (module M00049, complete in this genome)
(1) IMP => N6-(1,2-Dicarboxyethyl)-AMP. GTP + IMP + L-Aspartate <=> GDP + Orthophosphate + N6-(1,2-Dicarboxyethyl)-AMP (R01135, EC 6.3.4.4). Catalysed by adenylosuccinate synthase: purA (MAE_19610).
(2) N6-(1,2-Dicarboxyethyl)-AMP => AMP. N6-(1,2-Dicarboxyethyl)-AMP <=> Fumarate + AMP (R01083, EC 4.3.2.2). Catalysed by adenylosuccinate lyase: purB.
(3) AMP <=> ADP. ATP + AMP <=> 2 ADP (R00127, EC 2.7.4.3). Catalysed by adenylate kinase: adk (MAE_57240).
(4) ADP <=> ATP. ATP + NDP <=> ADP + Nucleoside triphosphate (R00331, EC 2.7.4.6). Catalysed by nucleoside-diphosphate kinase: MAE_56740.

Deoxyribonucleotide biosynthesis, ADP/GDP/CDP/UDP => dATP/dGTP/dCTP/dUTP (module M00053, complete in this genome)
(1) ADP => dADP. dADP + Thioredoxin disulfide + H2O <=> Thioredoxin + ADP (R02017, EC 1.17.4.1). Catalysed by ribonucleoside-diphosphate reductase alpha chain: MAE_43520; ribonucleoside-diphosphate reductase beta chain: MAE_43440.
(2) dADP <=> dATP. ATP + dADP <=> ADP + dATP (R01137, EC 2.7.4.6). Catalysed by nucleoside-diphosphate kinase: MAE_56740.
(3) New starting compound: GDP => dGDP. dGDP + Thioredoxin disulfide + H2O <=> GDP + Thioredoxin (R02019, EC 1.17.4.1). Catalysed by ribonucleoside-diphosphate reductase alpha chain: MAE_43520; ribonucleoside-diphosphate reductase beta chain: MAE_43440.
(4) dGDP <=> dGTP. ATP + dGDP <=> ADP + dGTP (R01857, EC 2.7.4.6). Catalysed by nucleoside-diphosphate kinase: MAE_56740.
(5) New starting compound: CDP => dCDP. dCDP + Thioredoxin disulfide + H2O <=> Thioredoxin + CDP (R02024, EC 1.17.4.1). Catalysed by ribonucleoside-diphosphate reductase alpha chain: MAE_43520; ribonucleoside-diphosphate reductase beta chain: MAE_43440.
(6) dCDP => dCTP. ATP + dCDP <=> ADP + dCTP (R02326, EC 2.7.4.6). Catalysed by nucleoside-diphosphate kinase: MAE_56740.
(7) New starting compound: UDP => dUDP. dUDP + Thioredoxin disulfide + H2O <=> Thioredoxin + UDP (R02018, EC 1.17.4.1). Catalysed by ribonucleoside-diphosphate reductase alpha chain: MAE_43520; ribonucleoside-diphosphate reductase beta chain: MAE_43440.
(8) dUDP => dUTP. ATP + dUDP <=> ADP + dUTP (R02331, EC 2.7.4.6). Catalysed by nucleoside-diphosphate kinase: MAE_56740.

Adenine ribonucleotide degradation, AMP => Urate (module M00958, partly present)
(1) AMP => IMP. Reaction R00181. No gene is listed for this step.
(2) IMP => Inosine. IMP + H2O <=> Inosine + Orthophosphate (R01126, EC 3.1.3.5). Catalysed by 5'/3'-nucleotidase: MAE_50650.
(3) From the substrate of step 1: AMP => Adenosine. AMP + H2O <=> Adenosine + Orthophosphate (R00183, EC 3.1.3.5). Catalysed by 5'/3'-nucleotidase: MAE_50650.
(4) Adenosine => Inosine. Adenosine + H2O <=> Inosine + Ammonia (R01560, EC 3.5.4.4). Catalysed by adenosine deaminase: MAE_50410; purine-nucleoside/S-methyl-5'-thioadenosine phosphorylase / adenosine deaminase: MAE_52870.
(5) Inosine <=> Hypoxanthine. Inosine + Orthophosphate <=> Hypoxanthine + alpha-D-Ribose 1-phosphate (R01863, EC 2.4.2.1). Catalysed by purine-nucleoside/S-methyl-5'-thioadenosine phosphorylase / adenosine deaminase: MAE_52870.
(6) Hypoxanthine => Xanthine. Reaction R01768 or R01769. No gene is listed for this step.
(7) Xanthine => Urate. Reaction R02103 or R02107. No gene is listed for this step.

Guanine ribonucleotide degradation, GMP => Urate (module M00959, partly present)
(1) GMP => Guanosine. GMP + H2O <=> Guanosine + Orthophosphate (R01227, EC 3.1.3.5). Catalysed by 5'/3'-nucleotidase: MAE_50650.
(2) Guanosine <=> Guanine. Guanosine + Orthophosphate <=> Guanine + alpha-D-Ribose 1-phosphate (R02147, EC 2.4.2.1). Catalysed by purine-nucleoside/S-methyl-5'-thioadenosine phosphorylase / adenosine deaminase: MAE_52870.
(3) Guanine => Xanthine. Reaction R01676. No gene is listed for this step.
(4) Xanthine => Urate. Reaction R02103 or R02107. No gene is listed for this step.

Further reactions
- D-Ribose 5-phosphate => 5-Phospho-alpha-D-ribose 1-diphosphate. ATP + D-Ribose 5-phosphate <=> AMP + 5-Phospho-alpha-D-ribose 1-diphosphate (R01049, EC 2.7.6.1). Catalysed by ribose-phosphate pyrophosphokinase: MAE_23600.
- 1-(5'-Phosphoribosyl)-5-amino-4-imidazolecarboxamide <=> 5-Amino-4-imidazolecarboxyamide. 1-(5'-Phosphoribosyl)-5-amino-4-imidazolecarboxamide + Diphosphate <=> 5-Amino-4-imidazolecarboxyamide + 5-Phospho-alpha-D-ribose 1-diphosphate (R04378, EC 2.4.2.7). Catalysed by adenine phosphoribosyltransferase: MAE_40610.
- dAMP <=> dADP. ATP + dAMP <=> ADP + dADP (R01547, EC 2.7.4.3). Catalysed by adenylate kinase: adk.
- dAMP <=> Deoxyadenosine. dAMP + H2O <=> Deoxyadenosine + Orthophosphate (R02088, EC 3.1.3.5). Catalysed by 5'/3'-nucleotidase: MAE_50650.
- Deoxyadenosine => Deoxyinosine. Deoxyadenosine + H2O <=> Deoxyinosine + Ammonia (R02556, EC 3.5.4.4). Catalysed by adenosine deaminase: MAE_50410.
- AMP <=> Adenine. AMP + Diphosphate <=> Adenine + 5-Phospho-alpha-D-ribose 1-diphosphate (R00190, EC 2.4.2.7). Catalysed by adenine phosphoribosyltransferase: MAE_40610.
- Adenosine <=> Adenine. Adenosine + Orthophosphate <=> Adenine + alpha-D-Ribose 1-phosphate (R01561, EC 2.4.2.1). Catalysed by purine-nucleoside/S-methyl-5'-thioadenosine phosphorylase / adenosine deaminase: MAE_52870.
- Xanthosine 5'-phosphate => Xanthosine. Xanthosine 5'-phosphate + H2O <=> Xanthosine + Orthophosphate (R02719, EC 3.1.3.5). Catalysed by 5'/3'-nucleotidase: MAE_50650.
- Urea => HCO3- + Ammonia. Urea + 2 H2O <=> HCO3- + 2 Ammonia (R13420, EC 3.5.1.5). Catalysed by urease subunit alpha: ureC (MAE_61330); urease subunit beta: ureB (MAE_45230); urease subunit gamma: ureA (MAE_45220).
- ATP => 3',5'-Cyclic AMP. ATP <=> 3',5'-Cyclic AMP + Diphosphate (R00089, EC 4.6.1.1). Catalysed by adenylate cyclase: cya1 (MAE_43920), MAE_23240.
- dGTP => dGMP. dGTP + H2O <=> dGMP + Diphosphate (R01855, EC 3.6.1.-). Catalysed by XTP/dITP diphosphohydrolase: MAE_08200.
- dGMP <=> Deoxyguanosine. dGMP + H2O <=> Deoxyguanosine + Orthophosphate (R01968, EC 3.1.3.5). Catalysed by 5'/3'-nucleotidase: MAE_50650.
- dGMP <=> dGDP. ATP + dGMP <=> ADP + dGDP (R02090, EC 2.7.4.8). Catalysed by guanylate kinase: MAE_11850.
- N6-Succino-2-amino-2'-deoxyadenylate => dZMP. N6-Succino-2-amino-2'-deoxyadenylate <=> dZMP + Fumarate (R12851, EC 4.3.2.2). Catalysed by adenylosuccinate lyase: purB.
- dZMP => dZDP. dZMP + ATP <=> dZDP + ADP (R12852, EC 2.7.4.8). Catalysed by guanylate kinase: MAE_11850.
- dZDP => dZTP. dZDP + ATP <=> dZTP + ADP (R12853, EC 2.7.4.6). Catalysed by nucleoside-diphosphate kinase: MAE_56740.
- GTP => Guanosine 3'-diphosphate 5'-triphosphate. ATP + GTP <=> AMP + Guanosine 3'-diphosphate 5'-triphosphate (R00429, EC 2.7.6.5). Catalysed by GTP diphosphokinase / guanosine-3',5'-bis(diphosphate) 3'-diphosphatase: MAE_53150.
- Guanosine 3'-diphosphate 5'-triphosphate <=> Guanosine 3',5'-bis(diphosphate). Guanosine 3'-diphosphate 5'-triphosphate + H2O <=> Guanosine 3',5'-bis(diphosphate) + Orthophosphate (R03409, EC 3.6.1.11, 3.6.1.40). Catalysed by exopolyphosphatase / guanosine-5'-triphosphate,3'-diphosphate pyrophosphatase: ppx (MAE_53740).
- Guanosine 3',5'-bis(diphosphate) <=> GDP. Guanosine 3',5'-bis(diphosphate) + H2O <=> GDP + Diphosphate (R00336, EC 3.1.7.2). Catalysed by GTP diphosphokinase / guanosine-3',5'-bis(diphosphate) 3'-diphosphatase: MAE_53150.
- GTP => 3',5'-Cyclic GMP. GTP <=> 3',5'-Cyclic GMP + Diphosphate (R00434, EC 4.6.1.1). Catalysed by adenylate cyclase: cya1, MAE_23240.
- IDP <=> ITP. ATP + IDP <=> ADP + ITP (R00722, EC 2.7.4.6). Catalysed by nucleoside-diphosphate kinase: MAE_56740.
- ITP => IMP. ITP + H2O <=> IMP + Diphosphate (R00720, EC 3.6.1.66). Catalysed by XTP/dITP diphosphohydrolase: MAE_08200.
- ADP-ribose => D-Ribose 5-phosphate. ADP-ribose + H2O <=> AMP + D-Ribose 5-phosphate (R01054, EC 3.6.1.13, 3.6.1.-). Catalysed by ADP-ribose diphosphatase: MAE_53370, MAE_14880.
- alpha-D-Ribose 1-phosphate <=> D-Ribose 5-phosphate (R01057, EC 5.4.2.2). Catalysed by phosphoglucomutase: MAE_52320.
- XTP => Xanthosine 5'-phosphate. XTP + H2O <=> Xanthosine 5'-phosphate + Diphosphate (R02720, EC 3.6.1.66). Catalysed by XTP/dITP diphosphohydrolase: MAE_08200.
- dIDP <=> dITP. ATP + dIDP <=> ADP + dITP (R03530, EC 2.7.4.6). Catalysed by nucleoside-diphosphate kinase: MAE_56740.
- dITP => 2'-Deoxyinosine 5'-phosphate. dITP + H2O <=> 2'-Deoxyinosine 5'-phosphate + Diphosphate (R03531, EC 3.6.1.66). Catalysed by XTP/dITP diphosphohydrolase: MAE_08200.
- 3'-AMP => Adenosine. 3'-AMP + H2O <=> Adenosine + Orthophosphate (R01562, EC 3.1.3.6). Catalysed by 5'/3'-nucleotidase: MAE_50650.
- Guanosine 3'-phosphate => Guanosine. Guanosine 3'-phosphate + H2O <=> Guanosine + Orthophosphate (R02148, EC 3.1.3.6). Catalysed by 5'/3'-nucleotidase: MAE_50650.
- Sulfate => Adenylyl sulfate. ATP + Sulfate <=> Diphosphate + Adenylyl sulfate (R00529, EC 2.7.7.4). Catalysed by sulfate adenylyltransferase: MAE_17390.
- Adenylyl sulfate => 3'-Phosphoadenylyl sulfate. ATP + Adenylyl sulfate <=> ADP + 3'-Phosphoadenylyl sulfate (R00509, EC 2.7.1.25). Catalysed by adenylylsulfate kinase: cysC (MAE_31330).

Modules complete in this genome
- De novo purine biosynthesis, PRPP + glutamine => IMP (M00048)
- Adenine ribonucleotide biosynthesis, IMP => ADP,ATP (M00049)
- Guanine ribonucleotide biosynthesis, IMP => GDP,GTP (M00050)
- Deoxyribonucleotide biosynthesis, ADP/GDP/CDP/UDP => dATP/dGTP/dCTP/dUTP (M00053)
- PRPP biosynthesis, ribose-5P => PRPP (M00005)
